Organism: Calditerricola satsumensis. Proteins placed by automatic annotation (unreviewed entries).

Sub-pathway: dimethylallyl diphosphate from (2E)-4-hydroxy-3-methylbutenyl diphosphate
Step 1 of 1: 4-hydroxy-3-methylbut-2-enyl diphosphate reductase (EC 1.17.7.4). Genes: ispH (GCM10007043_20330, A0A8J3B9V0)
  isopentenyl diphosphate + 2 oxidized [2Fe-2S]-[ferredoxin] + H2O = (2E)-4-hydroxy-3-methylbut-2-enyl diphosphate + 2 reduced [2Fe-2S]-[ferredoxin] + 2 H(+) [RHEA:24488]
  dimethylallyl diphosphate + 2 oxidized [2Fe-2S]-[ferredoxin] + H2O = (2E)-4-hydroxy-3-methylbut-2-enyl diphosphate + 2 reduced [2Fe-2S]-[ferredoxin] + 2 H(+) [RHEA:24825]

Pathway: dimethylallyl diphosphate biosynthesis (isoprenoid biosynthesis) in Calditerricola satsumensis.
